EMBL GEMs Rickettsia conorii str Malish 7: Tyrosine metabolism
Organism: Rickettsia conorii str Malish 7
4 reactions.
The model file names no subsystems; reactions are grouped by the subsystem or pathway that their identifiers have in BiGG, VMH, KEGG or MetaCyc, so a group may be only a fragment of its pathway.

reaction | equation | compartment | EC | gene rule | PMID
34HPPOR: 4 Hydroxyphenylpyruvateoxygen oxidoreductase | 3-(4-Hydroxyphenyl)pyruvate + O2 -> CO2 + Homogentisate | cytosol | 1.13.11.27 | - | -
HGNTOR: Homogentisateoxygen 1 2 oxidoreductase  decyclizing | O2 + Homogentisate -> H+ + 4 Maleylacetoacetate | cytosol | 1.13.11.5 | - | -
MACACI: Maleylacetoacetate isomerase | 4 Maleylacetoacetate -> 4 Fumarylacetoacetate | cytosol | 5.2.1.2 | - | -
FUMAC: Fumarylacetoacetase | H2O + 4 Fumarylacetoacetate -> Acetoacetate + Fumarate + H+ | cytosol | 3.7.1.2 | - | -